Target: F6PTF1
Organism: Rattus norvegicus (translated from human by orthology)
Identifier: F6PTF1

Regulation collected from pathway and interaction resources:
- A6IZ85 acts on F6PTF1 [Cellinker; PMID 32589946]
- Adrb2 acts on F6PTF1 [Cellinker; PMID 23023127]
- Fcgr1a acts on F6PTF1 [Cellinker, Wojtowicz2020; PMID 32822567]
- Fcgr2al1 acts on F6PTF1 [Cellinker, Wojtowicz2020; PMID 32822567]
- Fcgr3 (Low affinity immunoglobulin gamma Fc region receptor III) acts on F6PTF1 [Cellinker, Wojtowicz2020; PMID 32822567]
- Hbegf (Proheparin-binding EGF-like growth factor) acts on F6PTF1 [Cellinker; PMID 32589946]
- Nrg2 acts on F6PTF1 [Cellinker; PMID 32589946]
- Signalling regulators without a cited paper, each acts on F6PTF1: Olah [Fantom5, STRING, iTALK]
- Ppard induces transcription of F6PTF1 [ExTRI, NTNU.Curated; PMID 22879602]
- Binding partners, no direction known: Prnp [HPRD, SPIKE; PMID 15146195, 16713569]